Haecon_GEMv0.0 (haecon-GEM): Arginine and proline metabolism
Organism: Haemonchus contortus
57 reactions and 23 genes.

1. L-Ornithine:2-oxo-acid aminotransferase (MAR03807), EC 2.6.1.13
   AKG + ornithine <=> glutamate + L-glutamate 5-semialdehyde  (mitochondria)
   Genes: V3C99_002532
   Evidence: PMID 11465067, 3816496, 6819292

2. L-glutamate gamma-semialdehyde:NAD+ oxidoreductase (MAR03806), EC 1.5.1.12
   glutamate + 2 H+ + NADH <=> H2O + L-glutamate 5-semialdehyde + NAD+  (mitochondria)
   Genes: V3C99_012772
   Evidence: PMID 1286669, 2211729

3. MAR03820, EC 1.5.1.12
   1-pyrroline-5-carboxylate + H+ + H2O <=> L-glutamate 5-semialdehyde  (mitochondria)
   Genes: V3C99_012772
   Evidence: PMID 1286669, 2211729, 8621661

4. ATP:L-glutamate 5-phosphotransferase (MAR03895), EC 2.7.2.11
   ATP + glutamate => ADP + glutamyl-5-phosphate  (mitochondria)
   Genes: V3C99_017838
   Evidence: PMID 10736367, 8761662

5. L-glutamate-5-semialdehyde:NADP+ 5-oxidoreductase (phosphorylating) (MAR03897), EC 1.2.1.41
   glutamyl-5-phosphate + H+ + NADPH => L-glutamate 5-semialdehyde + NADP+ + Pi  (mitochondria)
   Genes: V3C99_017838
   Evidence: PMID 10736367, 8761662

6. MAR03819, EC 1.5.1.12
   1-pyrroline-5-carboxylate + H+ + H2O <=> L-glutamate 5-semialdehyde  (cytosol)
   Genes: V3C99_012772

7. L-Arginine iminohydrolase (MAR03832), EC 3.5.3.6
   arginine + H2O => citrulline + H+ + NH3  (cytosol)

8. L-Proline:NADP+ 5-oxidoreductase (MAR03833), EC 1.5.1.2
   1-pyrroline-5-carboxylate + 2 H+ + NADPH => NADP+ + proline  (cytosol)
   Genes: V3C99_005133
   Evidence: PMID 12514185, 2722838, 3768405, 6250440

9. L-Proline,2-oxoglutarate:oxygen oxidoreductase (4-hydroxylating) (MAR04776), EC 1.14.11.2
   AKG + O2 + proline => CO2 + succinate + trans-4-hydroxy-L-proline  (cytosol)
   Genes: V3C99_008255

10. trans-4-Hydroxy-L-proline:NAD+ 5-oxidoreductase (MAR04778), EC 1.5.1.2
   NAD+ + trans-4-hydroxy-L-proline => 2 H+ + L-1-pyrroline-3-hydroxy-5-carboxylate + NADH  (cytosol)
   Genes: V3C99_005133
   Evidence: PMID 12514185, 3768405, 6250440, 675382

11. trans-4-Hydroxy-L-proline:NADP+ 5-oxidoreductase (MAR04780), EC 1.5.1.2
   NADP+ + trans-4-hydroxy-L-proline => 2 H+ + L-1-pyrroline-3-hydroxy-5-carboxylate + NADPH  (cytosol)
   Genes: V3C99_005133
   Evidence: PMID 12514185, 3768405, 6250440, 675382

12. L-Proline:NAD+ 5-oxidoreductase (MAR03835), EC 1.5.1.2
   1-pyrroline-5-carboxylate + 2 H+ + NADH => NAD+ + proline  (cytosol)
   Genes: V3C99_005133
   Evidence: PMID 12376638, 12514185, 16730026, 3768405, 6250440, 9003320

13. S-adenosyl-L-methionine carboxy-lyase [S-adenosyl 3-(methylsulfanyl)propylamine-forming] (MAR04073), EC 4.1.1.50
   H+ + SAM => CO2 + S-adenosylmethioninamine  (cytosol)
   Genes: V3C99_004351
   Evidence: PMID 1764068

14. S-adenosylmethioninamine:putrescine 3-aminopropyltransferase (MAR04075), EC 2.5.1.16
   putrescine + S-adenosylmethioninamine => 5-methylthioadenosine + H+ + spermidine  (cytosol)
   Genes: V3C99_010760
   Evidence: PMID 2730590, 3109311

15. S-methyl-5'-thioadenosine:phosphate S-methyl-5-thio-alpha-D-ribosyl-transferase (MAR05384), EC 2.4.2.28
   5-methylthioadenosine + Pi => adenine + methylthioribose-1p  (cytosol)
   Genes: V3C99_012522
   Evidence: PMID 1903946, 415762, 5378381, 7732755

16. S-adenosylmethioninamine:spermidine 3-aminopropyltransferase (MAR04077), EC 2.5.1.16, 2.5.1.22
   S-adenosylmethioninamine + spermidine => 5-methylthioadenosine + H+ + spermine  (cytosol)
   Genes: V3C99_010760
   Evidence: PMID 2730590, 3109311

17. MAR06929, EC 2.3.1.57
   CoA + H+ + N1-acetylspermine <=> acetyl-CoA + spermine  (cytosol)
   Genes: V3C99_002838
   Evidence: PMID 10978316

18. MAR06938, EC 2.3.1.57
   CoA + H+ + N1-acetylspermidine <=> acetyl-CoA + spermidine  (cytosol)
   Genes: V3C99_002838
   Evidence: PMID 10978316

19. MAR06940
   CoA + H+ + N8-acetylspermidine <=> acetyl-CoA + spermidine  (cytosol)

20. MAR06956
   CoA + H+ + N1,N12-diacetylspermine <=> acetyl-CoA + N1-acetylspermine  (cytosol)

21. MAR06960
   CoA + H+ + N1,N8-diacetylspermidine <=> acetyl-CoA + N1-acetylspermidine  (cytosol)

22. acetyl-CoA:putrescine N-acetyltransferase (MAR08603), EC 2.3.1.57
   acetyl-CoA + putrescine => CoA + H+ + N-acetylputrescine  (cytosol)
   Genes: V3C99_002838

23. N-Acetylputrescine:oxygen oxidoreductase(deaminating)(flavin-containing) (MAR08604), EC 1.4.3.4
   H2O + N-acetylputrescine + O2 => H+ + H2O2 + N4-acetylaminobutanal + NH3  (cytosol)
   Genes: V3C99_013828

24. N4-Acetylaminobutanal:NAD+ oxidoreductase (MAR08605), EC 1.2.1.3
   H2O + N4-acetylaminobutanal + NAD+ => 4-acetamidobutanoate + 2 H+ + NADH  (cytosol)
   Genes: V3C99_001141 or V3C99_001712 or V3C99_013685 or V3C99_016653

25. spermidine:NAD+ oxidoreductase (MAR06965), EC 2.5.1.46
   dehydrospermidine + H+ + NADH <=> NAD+ + spermidine  (cytosol)
   Genes: V3C99_011666
   Evidence: PMID 9188485

26. MAR06967, EC 2.5.1.46
   1,3-diaminopropane + deoxyhypusine <=> lysine + spermidine  (cytosol)
   Genes: V3C99_011666
   Evidence: PMID 9188485

27. MAR06939, EC 2.3.1.57
   CoA + H+ + N1-acetylspermidine <=> acetyl-CoA + spermidine  (peroxisome)
   Genes: V3C99_002838
   Evidence: PMID 10978316

28. MAR06930, EC 2.3.1.57
   CoA + H+ + N1-acetylspermine <=> acetyl-CoA + spermine  (peroxisome)
   Genes: V3C99_002838
   Evidence: PMID 10978316

29. MAR06957
   CoA + H+ + N1,N12-diacetylspermine <=> acetyl-CoA + N1-acetylspermine  (peroxisome)

30. MAR06953, EC 1.2.1.-
   H2O + NAD+ + spermidine monoaldehyde 1 => 2 H+ + NADH + putreanine  (cytosol)
   Genes: V3C99_017662 or V3C99_018964
   Evidence: PMID 7040832, 10047787

31. MAR06954, EC 1.2.1.-
   H2O + NAD+ + spermidine monoaldehyde 2 => 2 H+ + isoputreanine + NADH  (cytosol)
   Genes: V3C99_017662 or V3C99_018964
   Evidence: PMID 7040832, 10047787

32. MAR06955, EC 2.6.1.82
   1-pyrroline + H2O <=> 4-aminobutanal  (mitochondria)
   Evidence: PMID 7040832, 10047787

33. 4-Aminobutyraldehyde:NAD+ oxidoreductase (MAR04605), EC 1.2.1.3
   4-aminobutanal + H2O + NADP+ => 4-aminobutyrate + 2 H+ + NADPH  (mitochondria)
   Genes: V3C99_001141 or V3C99_001712 or V3C99_013685 or V3C99_016653
   Evidence: PMID 10467734, 11790142, 4817964, 8155713, 8645224, 8786138

34. MAR06966, EC 2.5.1.46
   1,3-diaminopropane + 1-pyrroline <=> dehydrospermidine  (cytosol)
   Genes: V3C99_011666
   Evidence: PMID 9188485

35. MAR06973, EC 1.2.1.-
   2 H+ + NADH + spermic acid 1 <=> H2O + NAD+ + spermine monoaldehyde  (cytosol)
   Genes: V3C99_017662 or V3C99_018964
   Evidence: PMID 10047787, 7040832

36. N2-Acetyl-L-ornithine amidohydrolase (MAR08425), EC 3.5.1.14
   H2O + N-acetylornithine <=> acetate + ornithine  (cytosol)
   Genes: V3C99_001866

37. MAR08427, EC 2.7.3.2
   ADP + creatine-phosphate + H+ <=> ATP + creatine  (mitochondria)
   Genes: V3C99_004358

38. MAR08431
   creatine-phosphate => creatinine + Pi  (cytosol)

39. D-Proline:oxygen oxidoreductase (MAR08608), EC 1.4.3.3
   D-proline + O2 => 1-pyrroline-2-carboxylate + H+ + H2O2  (cytosol)
   Genes: V3C99_006169

40. 2, 3-Diketo-5-Methylthio-1-Phosphopentane Degradation Reaction (MAR00251)
   2,3-diketo-5-methylthiopentyl-1-phosphate + H2O + O2 => 4-methylthio-2-oxobutanoic acid + formate + 2 H+ + Pi  (cytosol)
   Evidence: PMID 2543672

41. MAR08607
   4-methylthio-2-oxobutanoic acid + glutamine + 2 H+ => glutamate + methionine  (cytosol)

42. D-Proline Oxidase, Perixosomal (MAR00442), EC 1.4.3.3
   FAD + D-proline => FADH2 + H+ + 1-pyrroline-2-carboxylate  (peroxisome)
   Genes: V3C99_006169
   Evidence: PMID 16141519

43. N4-Acetylaminobutanal:NAD+ Oxidoreductase, Mitochondrial (MAR01523), EC 1.5.1.12
   H2O + NAD+ + N4-acetylaminobutanal => 2 H+ + NADH + 4-acetamidobutanoate  (mitochondria)
   Genes: V3C99_012772 or V3C99_013685

44. L-Proline, 2-Oxoglutarate:Oxygen Oxidoreductase (4-Hydroxylating), Endoplasmatic Reticulum (MAR01649), EC 1.14.11.2
   O2 + AKG + proline => CO2 + succinate + trans-4-hydroxy-L-proline  (endoplasmic reticulum)
   Genes: V3C99_008255
   Evidence: PMID 12714038, 2543975, 3034602

45. L-Erythro-4-Hydroxyglutamate:2-Oxoglutarate Aminotransferase (MAR11399), EC 2.6.1.1
   AKG + L-erythro-4-hydroxyglutamate => glutamate + 4-hydroxy-2-oxoglutarate  (cytosol)
   Genes: V3C99_016521
   Evidence: PMID 13948827

46. L-Proline:NAD+ 5-oxidoreductase (MAR03837), EC 1.5.1.2
   1-pyrroline-5-carboxylate + 2 H+ + NADH => NAD+ + proline  (mitochondria)
   Genes: V3C99_005133

47. L-Proline,2-oxoglutarate:oxygen oxidoreductase (4-hydroxylating) (MAR04777), EC 1.14.11.2
   AKG + O2 + proline => CO2 + succinate + trans-4-hydroxy-L-proline  (mitochondria)
   Genes: V3C99_008255

48. trans-4-Hydroxy-L-proline:NAD+ 5-oxidoreductase (MAR04779), EC 1.5.1.2
   NAD+ + trans-4-hydroxy-L-proline => 2 H+ + L-1-pyrroline-3-hydroxy-5-carboxylate + NADH  (mitochondria)
   Genes: V3C99_005133
   Evidence: PMID 12514185, 3768405, 6250440, 675382

49. L-1-pyrroline-3-hydroxy-5-carboxylate:NAD+ oxidoreductase (MAR04784), EC 1.5.1.12
   2 H2O + L-1-pyrroline-3-hydroxy-5-carboxylate + NAD+ => H+ + L-erythro-4-hydroxyglutamate + NADH  (mitochondria)
   Genes: V3C99_012772
   Evidence: PMID 1286669, 15535970, 2211729

50. L-erythro-4-hydroxyglutamate:2-oxoglutarate aminotransferase (MAR04786), EC 2.6.1.1, 2.6.1.23
   AKG + L-erythro-4-hydroxyglutamate => 4-hydroxy-2-oxoglutarate + glutamate  (mitochondria)
   Genes: V3C99_004410 or V3C99_016521

51. L-erythro-4-Hydroxyglutamate:NAD+ oxidoreductase (MAR08097), EC 1.5.1.12
   2 H+ + L-erythro-4-hydroxyglutamate + NADH <=> H2O + L-4-hydroxyglutamate semialdehyde + NAD+  (mitochondria)
   Genes: V3C99_012772

52. MAR08096, EC 1.5.1.12
   H+ + H2O + L-1-pyrroline-3-hydroxy-5-carboxylate <=> L-4-hydroxyglutamate semialdehyde  (mitochondria)
   Genes: V3C99_012772

53. D-aspartate:2-oxoglutarate aminotransferase (MAR08098), EC 2.6.1.21
   L-erythro-4-hydroxyglutamate + OAA => 4-hydroxy-2-oxoglutarate + aspartate  (mitochondria)
   Genes: V3C99_004410

54. L-1-pyrroline-3-hydroxy-5-carboxylate:NADP+ oxidoreductase (MAR04785), EC 1.5.1.12
   2 H2O + L-1-pyrroline-3-hydroxy-5-carboxylate + NADP+ => H+ + L-erythro-4-hydroxyglutamate + NADPH  (mitochondria)
   Genes: V3C99_012772
   Evidence: PMID 1286669, 2211729

55. trans-4-Hydroxy-L-proline:NADP+ 5-oxidoreductase (MAR04781), EC 1.5.1.2
   NADP+ + trans-4-hydroxy-L-proline => 2 H+ + L-1-pyrroline-3-hydroxy-5-carboxylate + NADPH  (mitochondria)
   Genes: V3C99_005133
   Evidence: PMID 12514185, 3768405, 6250440, 675382

56. L-proline:(acceptor) oxidoreductase (MAR08611), EC 1.5.99.8
   FAD + proline => 1-pyrroline-5-carboxylate + FADH2 + H+  (mitochondria)
   Genes: V3C99_009268
   Evidence: PMID 18506409

57. L-Proline:NADP+ 5-oxidoreductase (MAR08609), EC 1.5.1.2
   1-pyrroline-5-carboxylate + 2 H+ + NADPH => NADP+ + proline  (mitochondria)
   Genes: V3C99_005133

Genes: V3C99_012772, V3C99_002532, V3C99_005133, V3C99_017838, V3C99_004351, V3C99_010760, V3C99_001141, V3C99_001712, V3C99_013685, V3C99_016653, V3C99_008255, V3C99_004410, V3C99_016521, V3C99_012522, V3C99_002838, V3C99_017662, V3C99_018964, V3C99_011666, V3C99_001866, V3C99_004358, V3C99_013828, V3C99_006169, V3C99_009268